One subsystem of EMBL GEMs Sphingobium baderi DE 13, a genome-scale metabolic model of Sphingobium baderi DE 13: 3 reactions and 2 genes.
The model file names no subsystems; reactions are grouped by the subsystem or pathway that their identifiers have in BiGG, VMH, KEGG or MetaCyc, so a group may be only a fragment of its pathway.

reaction | equation | compartment | EC | gene rule | PMID
Acetyl-CoA synthase (propionate) | ATP + Coenzyme A + Propionate (n-C3:0) => AMP + Propanoyl-CoA + Diphosphate | cytosol | 6.2.1.17 | WP_082635279.1 | -
Propionyl-CoA carboxylase | ATP + Bicarbonate + Propanoyl-CoA => ADP + H+ + (S)-Methylmalonyl-CoA + Phosphate | cytosol | 6.4.1.3 | WP_062065367.1 | -
(S)-Methylmalonate semialdehyde:NAD+ oxidoreductase (CoA-propanoylating) | Coenzyme A + Nicotinamide adenine dinucleotide + (S)-Methylmalonate semialdehyde => CO2 + Nicotinamide adenine dinucleotide - reduced + Propanoyl-CoA | cytosol | 1.2.1.27 | - | -

Genes: WP_082635279.1, WP_062065367.1

Subsystem: Propanoate metabolism